EMBL GEMs Hymenobacter psychrophilus CGMCC 1 8975: Methylglyoxal Metabolism
Organism: Hymenobacter psychrophilus CGMCC 1 8975
4 reactions and 5 genes.
The model file names no subsystems; reactions are grouped by the subsystem or pathway that their identifiers have in BiGG, VMH, KEGG or MetaCyc, so a group may be only a fragment of its pathway.

- Dihydroxyacetone phosphate => Methylglyoxal + Phosphate in the cytosol. Methylglyoxal synthase (EC 4.2.3.3), encoded by WP_092738102.1 (can also be spontaneous).
- H+ + Methylglyoxal + NADPH => Acetol + NADP+ in the cytosol. Aldose reductase (methylglyoxal) (EC 1.1.1.-), encoded by WP_092737907.1.
- Reduced glutathione + Methylglyoxal => (R)-S-Lactoylglutathione in the cytosol. Lactoylglutathione lyase (EC 4.4.1.5), encoded by WP_092741584.1.
- H2O + (R)-S-Lactoylglutathione => Reduced glutathione + H+ + D-Lactate in the cytosol. Hydroxyacylglutathione hydrolase (EC 3.1.2.6), encoded by WP_092739133.1 or WP_092741140.1.